Peptidoglycan biosynthesis in Flavobacterium microcysteis

Class: Cell wall biogenesis. Proteins placed by automatic annotation (unreviewed entries).

Member: D-alanine--D-alanine ligase (EC 6.3.2.4). Genes: ddl (FJA49_01095, A0A501QMX6)
  2 D-alanine + ATP = D-alanyl-D-alanine + ADP + phosphate + H(+) [RHEA:11224]
Member: UDP-N-acetylmuramate dehydrogenase (EC 1.3.1.98). Genes: murB (FJA49_17040, A0A501Q0L8)
  UDP-N-acetyl-alpha-D-muramate + NADP(+) = UDP-N-acetyl-3-O-(1-carboxyvinyl)-alpha-D-glucosamine + NADPH + H(+) [RHEA:12248]
Member: glutamate racemase (EC 5.1.1.3). Genes: murI (FJA49_15240, A0A501PZE0)
  L-glutamate = D-glutamate [RHEA:12813]
Member: UDP-N-acetylmuramoyl-L-alanine--D-glutamate ligase (EC 6.3.2.9). Genes: murD (FJA49_15710, A0A501Q0U8)
  UDP-N-acetyl-alpha-D-muramoyl-L-alanine + D-glutamate + ATP = UDP-N-acetyl-alpha-D-muramoyl-L-alanyl-D-glutamate + ADP + phosphate + H(+) [RHEA:16429]
Member: UDP-N-acetylglucosamine 1-carboxyvinyltransferase (EC 2.5.1.7). Genes: murA (FJA49_16840, A0A501Q1H0)
  phosphoenolpyruvate + UDP-N-acetyl-alpha-D-glucosamine = UDP-N-acetyl-3-O-(1-carboxyvinyl)-alpha-D-glucosamine + phosphate [RHEA:18681]
Member: UDP-N-acetylmuramate--L-alanine ligase (EC 6.3.2.8). Genes: murC (FJA49_15725, A0A501PYJ7)
  UDP-N-acetyl-alpha-D-muramate + L-alanine + ATP = UDP-N-acetyl-alpha-D-muramoyl-L-alanine + ADP + phosphate + H(+) [RHEA:23372]
Member: UDP-N-acetylmuramoyl-L-alanyl-D-glutamate--2,6-diaminopimelate ligase (EC 6.3.2.13). Genes: murE (FJA49_15700, A0A501PZW9)
  UDP-N-acetyl-alpha-D-muramoyl-L-alanyl-D-glutamate + meso-2,6-diaminopimelate + ATP = UDP-N-acetyl-alpha-D-muramoyl-L-alanyl-gamma-D-glutamyl-meso-2,6-diaminopimelate + ADP + phosphate + H(+) [RHEA:23676]
Member: peptidoglycan glycosyltransferase (EC 2.4.99.28). Genes: mtgA (FJA49_14180, A0A501PY39)
  [GlcNAc-(1->4)-Mur2Ac(oyl-L-Ala-gamma-D-Glu-L-Lys-D-Ala-D-Ala)](n)-di-trans,octa-cis-undecaprenyl diphosphate + beta-D-GlcNAc-(1->4)-Mur2Ac(oyl-L-Ala-gamma-D-Glu-L-Lys-D-Ala-D-Ala)-di-trans,octa-cis-undecaprenyl diphosphate = [GlcNAc-(1->4)-Mur2Ac(oyl-L-Ala-gamma-D-Glu-L-Lys-D-Ala-D-Ala)](n+1)-di-trans,octa-cis-undecaprenyl diphosphate + di-trans,octa-cis-undecaprenyl diphosphate + H(+) [RHEA:23708]
Member: UDP-N-acetylmuramoyl-tripeptide--D-alanyl-D-alanine ligase (EC 6.3.2.10). Genes: murF (FJA49_08935, A0A501QCV8)
  D-alanyl-D-alanine + UDP-N-acetyl-alpha-D-muramoyl-L-alanyl-gamma-D-glutamyl-meso-2,6-diaminopimelate + ATP = UDP-N-acetyl-alpha-D-muramoyl-L-alanyl-gamma-D-glutamyl-meso-2,6-diaminopimeloyl-D-alanyl-D-alanine + ADP + phosphate + H(+) [RHEA:28374]
Member: phospho-N-acetylmuramoyl-pentapeptide-transferase (EC 2.7.8.13). Genes: mraY (FJA49_15705, A0A501PZM1)
  UDP-N-acetyl-alpha-D-muramoyl-L-alanyl-gamma-D-glutamyl-meso-2,6-diaminopimeloyl-D-alanyl-D-alanine + di-trans,octa-cis-undecaprenyl phosphate = di-trans,octa-cis-undecaprenyl diphospho-N-acetyl-alpha-D-muramoyl-L-alanyl-D-glutamyl-meso-2,6-diaminopimeloyl-D-alanyl-D-alanine + UMP [RHEA:28386]
Member: undecaprenyldiphospho-muramoylpentapeptide beta-N-acetylglucosaminyltransferase (EC 2.4.1.227). Genes: murG (FJA49_15720, A0A501PZM8)
  di-trans,octa-cis-undecaprenyl diphospho-N-acetyl-alpha-D-muramoyl-L-alanyl-D-glutamyl-meso-2,6-diaminopimeloyl-D-alanyl-D-alanine + UDP-N-acetyl-alpha-D-glucosamine = di-trans,octa-cis-undecaprenyl diphospho-[N-acetyl-alpha-D-glucosaminyl-(1->4)]-N-acetyl-alpha-D-muramoyl-L-alanyl-D-glutamyl-meso-2,6-diaminopimeloyl-D-alanyl-D-alanine + UDP + H(+) [RHEA:31227]
Other members. Genes: FJA49_13995 (A0A501PXK5), FJA49_15545 (A0A501Q0R3), FJA49_16890 (A0A501Q1I2)
